One subsystem of Gut microbiome atlas model msp_1353, a genome-scale metabolic model of unclassified Clostridium (metagenomic species pangenome msp_1353): 4 reactions.
The model file names no subsystems; reactions are grouped by the subsystem or pathway that their identifiers have in BiGG, VMH, KEGG or MetaCyc, so a group may be only a fragment of its pathway.

- H2O + 5-Fluorodihydrouracil -> H+ + 2-Fluoro-3-ureidopropionic acid in the cytosol. 5,6-dihydro-5-fluorouracil amidohydrolase (EC 3.5.2.2), no gene assigned.
- PRPP + 5-FU -> PPi + 5-Fluorouridine monophosphate in the cytosol. 5-fluorouridine monophosphate:diphosphate (EC 2.4.2.10), no gene assigned.
- ATP + 5-Fluorouridine <-> ADP + 5-Fluorouridine monophosphate in the cytosol. ATP:5-fluorouridine 5'-phosphotransferase (EC 2.7.1.48), no gene assigned.
- ATP + Floxuridine -> ADP + 5-Fluorodeoxyuridine monophosphate in the cytosol. ATP:5-fluorodeoxyuridine 5'-phosphotransferase (EC 2.7.1.21), no gene assigned.

Subsystem: Drug metabolism - other enzymes